mRNA surveillance pathway - Acidianus ambivalens
KEGG pathway aamb03015
Organism: Acidianus ambivalens (Prokaryotes > Archaea > Thermoproteota > Acidianus)
Projected from a reference pathway through KEGG orthologs, so not all of it need apply to this organism.
Class: Genetic Information Processing > Translation

The mRNA surveillance pathway is a quality control mechanism that detects and degrades abnormal mRNAs. These pathways include nonsense-mediated mRNA decay (NMD), nonstop mRNA decay (NSD), and no-go decay (NGD). NMD is a mechanism that eliminates mRNAs containing premature translation-termination codons (PTCs). In vertebrates, PTCs trigger efficient NMD when located upstream of an exon junction complex (EJC). Upf3, together with Upf1 and Upf2, may signal the presence of the PTC to the 5'end of the transcript, resulting in decapping and rapid exonucleolytic digestion of the mRNA. In the NSD pathway, which targets mRNAs lacking termination codons, the ribosome is believed to translate through the 3' untranslated region and stall at the end of the poly(A) tail. NSD involves an eRF3-like protein, Ski7p, which is hypothesized to bind the empty A site of the ribosome and recruit the exosome to degrade the mRNA from the 3' end. NGD targets mRNAs with stalls in translation elongation for endonucleolytic cleavage in a process involving the Dom34 and Hbs1 proteins.

Genes
prf1 (D1866_05685): peptide chain release factor 1 [K03265]
D1866_11135: mRNA surveillance protein pelota [K06965]

Related pathways
Nucleocytoplasmic transport; RNA degradation
